Pyruvate metabolism in Methanosarcina barkeri MS
Subsystem of KBase model GCF_000970025.1, a genome-scale metabolic model of Methanosarcina barkeri MS. It holds 4 reactions and 4 genes.
The model file names no subsystems; reactions are grouped by the subsystem or pathway that their identifiers have in BiGG, VMH, KEGG or MetaCyc, so a group may be only a fragment of its pathway.

reaction | equation | compartment | EC | gene rule | PMID
rxn00251_c0: phosphate:oxaloacetate carboxy-lyase (adding phosphate;phosphoenolpyruvate-forming) | Phosphate + Oxaloacetate + H+ <-> H2O + CO2 + Phosphoenolpyruvate | cytosol | 4.1.1.31 | ppcA [MSBRM_RS05985] | -
rxn00151_c0: ATP:pyruvate,phosphate phosphotransferase | ATP + Phosphate + Pyruvate <-> PPi + AMP + Phosphoenolpyruvate + 2 H+ | cytosol | 2.7.9.1 | ppdK [MSBRM_RS02585] | -
rxn00161_c0: (S)-Malate:NADP+ oxidoreductase(oxaloacetate-decarboxylating) | NADP + L-Malate -> NADPH + CO2 + Pyruvate | cytosol | 1.1.1.40 | MSBRM_RS10700 | -
rxn00147_c0: ATP:pyruvate,water phosphotransferase | H2O + ATP + Pyruvate -> Phosphate + AMP + Phosphoenolpyruvate + 3 H+ | cytosol | 2.7.9.2 | ppsA [MSBRM_RS11640] and ppsA [MSBRM_RS09310] | -

Genes: ppsA, ppcA, ppdK, MSBRM_RS10700